Selenocysteinyl-tRNA(Sec) biosynthesis in Humidesulfovibrio mexicanus

Class: Aminoacyl-tRNA biosynthesis. Proteins placed by automatic annotation (unreviewed entries).

Sub-pathway: L-seryl-tRNA(Sec) from L-serine and tRNA(Sec)
Step 1 of 1: serine--tRNA ligase (EC 6.1.1.11). Genes: serS (SAMN04488503_0787, A0A238Y910)
  tRNA(Sec) + L-serine + ATP = L-seryl-tRNA(Sec) + AMP + diphosphate + H(+) [RHEA:42580]
  tRNA(Ser) + L-serine + ATP = L-seryl-tRNA(Ser) + AMP + diphosphate + H(+) [RHEA:12292]

Sub-pathway: selenocysteinyl-tRNA(Sec) from L-seryl-tRNA(Sec) (bacterial route)
Step 1 of 1: L-seryl-tRNA(Sec) selenium transferase (EC 2.9.1.1). Genes: selA (SAMN04488503_1292, A0A238Z7D5)
  L-seryl-tRNA(Sec) + selenophosphate + H(+) = L-selenocysteinyl-tRNA(Sec) + phosphate [RHEA:22728]
